Pathway: Teichoic acid biosynthesis - Cupriavidus malaysiensis
KEGG pathway cup00552
Organism: Cupriavidus malaysiensis (Prokaryotes > Bacteria > Betaproteobacteria > Cupriavidus)
Genes are placed on KEGG's reference pathway by orthology. The organism may not use every step.
Only part of this genome's gene assignments is listed here.
Class: Metabolism > Glycan biosynthesis and metabolism

[Reactions]
- di-trans,poly-cis-Undecaprenyl diphosphate => di-trans,poly-cis-Undecaprenyl phosphate. di-trans,poly-cis-Undecaprenyl diphosphate + H2O <=> di-trans,poly-cis-Undecaprenyl phosphate + Orthophosphate (R05627, EC 3.6.1.27). Catalysed by undecaprenyl-diphosphatase: BKK80_16855; undecaprenyl-diphosphatase: BKK80_18895.
- UDP-N-acetyl-D-glucosamine + di-trans,poly-cis-Undecaprenyl phosphate => N-Acetyl-alpha-D-glucosaminyl-diphospho-ditrans,octacis-undecaprenol. UDP-N-acetyl-D-glucosamine + di-trans,poly-cis-Undecaprenyl phosphate <=> N-Acetyl-alpha-D-glucosaminyl-diphospho-ditrans,octacis-undecaprenol + UMP (R12859, EC 2.7.8.33). Catalysed by UDP-GlcNAc:undecaprenyl-phosphate/decaprenyl-phosphate GlcNAc-1-phosphate transferase: BKK80_17015.
- N-Acetyl-alpha-D-glucosaminyl-diphospho-ditrans,octacis-undecaprenol + UDP-N-acetyl-D-mannosamine => N-Acetyl-beta-D-mannosaminyl-(1->4)-N-acetyl-alpha-D-glucosaminyl-diphospho-ditrans,octacis-undecaprenol. UDP-N-acetyl-D-mannosamine + N-Acetyl-alpha-D-glucosaminyl-diphospho-ditrans,octacis-undecaprenol <=> N-Acetyl-beta-D-mannosaminyl-(1->4)-N-acetyl-alpha-D-glucosaminyl-diphospho-ditrans,octacis-undecaprenol + UDP (R06129, EC 2.4.1.187). Catalysed by N-acetylglucosaminyldiphosphoundecaprenol N-acetyl-beta-D-mannosaminyltransferase: BKK80_05785.
- UDP-D-glucose + 1,2-Diacyl-sn-glycerol => beta-Glc-DAG. UDP-D-glucose + 1,2-Diacyl-sn-glycerol <=> UDP + beta-Glc-DAG (R12898, EC 2.4.1.315). Catalysed by processive 1,2-diacylglycerol beta-glucosyltransferase: BKK80_10135.
- UDP-D-glucose + beta-Glc-DAG => Glc2-DAG. UDP-D-glucose + beta-Glc-DAG <=> UDP + Glc2-DAG (R12899, EC 2.4.1.315). Catalysed by processive 1,2-diacylglycerol beta-glucosyltransferase: BKK80_10135.
